Organism: Microbacterium endophyticum. Proteins placed by automatic annotation (unreviewed entries).

Sub-pathway: isopentenyl diphosphate from 1-deoxy-D-xylulose 5-phosphate
Step 1 of 6: 1-deoxy-D-xylulose-5-phosphate reductoisomerase (EC 1.1.1.267). Genes: dxr (FHX49_001568, A0A7W4YMA3)
  2-C-methyl-D-erythritol 4-phosphate + NADP(+) = 1-deoxy-D-xylulose 5-phosphate + NADPH + H(+) [RHEA:13717]
Step 3 of 6: 4-(cytidine 5'-diphospho)-2-C-methyl-D-erythritol kinase (EC 2.7.1.148). Genes: ispE (FHX49_000434, A0A7W4V111)
  4-CDP-2-C-methyl-D-erythritol + ATP = 4-CDP-2-C-methyl-D-erythritol 2-phosphate + ADP + H(+) [RHEA:18437]
Step 4 of 6: 2-C-methyl-D-erythritol 2,4-cyclodiphosphate synthase (EC 4.6.1.12); 2-C-methyl-D-erythritol 4-phosphate cytidylyltransferase (EC 2.7.7.60). Genes: ispDF (FHX49_000572, A0A7W4V1A7)
  4-CDP-2-C-methyl-D-erythritol 2-phosphate = 2-C-methyl-D-erythritol 2,4-cyclic diphosphate + CMP [RHEA:23864]
  2-C-methyl-D-erythritol 4-phosphate + CTP + H(+) = 4-CDP-2-C-methyl-D-erythritol + diphosphate [RHEA:13429]
Step 5 of 6: (E)-4-hydroxy-3-methylbut-2-enyl-diphosphate synthase (flavodoxin) (EC 1.17.7.3). Genes: ispG (FHX49_001574, A0A7W4V3F3)
  (2E)-4-hydroxy-3-methylbut-2-enyl diphosphate + oxidized [flavodoxin] + H2O + 2 H(+) = 2-C-methyl-D-erythritol 2,4-cyclic diphosphate + reduced [flavodoxin] [RHEA:43604]
Step 6 of 6: 4-hydroxy-3-methylbut-2-enyl diphosphate reductase (EC 1.17.7.4). Genes: ispH (FHX49_000380, A0A7W4V1J1)
  isopentenyl diphosphate + 2 oxidized [2Fe-2S]-[ferredoxin] + H2O = (2E)-4-hydroxy-3-methylbut-2-enyl diphosphate + 2 reduced [2Fe-2S]-[ferredoxin] + 2 H(+) [RHEA:24488]
  dimethylallyl diphosphate + 2 oxidized [2Fe-2S]-[ferredoxin] + H2O = (2E)-4-hydroxy-3-methylbut-2-enyl diphosphate + 2 reduced [2Fe-2S]-[ferredoxin] + 2 H(+) [RHEA:24825]

Pathway: isopentenyl diphosphate biosynthesis via DXP pathway (isoprenoid biosynthesis) in Microbacterium endophyticum.
